A KEGG organism pathway
Organism: Pseudomonas azotoformans (Prokaryotes > Bacteria > other Gammaproteobacteria > Pseudomonas)
Derived from the reference map by orthology, which does not show that the pathway is active here.

Interactions and regulation (reference wiring, genes placed by orthology)
- The complex of AYR47_04920 [pilI] + AYR47_04915 [pilJ] + AYR47_04910 [chpA] activates AYR47_04925 [pilH] and AYR47_04930 [pilG] by phosphorylation.
- AYR47_03960 [crp]/AYR47_08110 [crp]/AYR47_14910 [crp] represses expression of AYR47_28915 [flrA].
- AYR47_15850 [sagS] activates AYR47_28860 [hptB] by phosphorylation.
- AYR47_28860 [hptB] activates AYR47_28865 [hsbR] by phosphorylation.
- AYR47_28865 [hsbR] inhibits AYR47_28870 [hsbA] by phosphorylation.
- AYR47_28870 [hsbA] inhibits AYR47_30470 [flgM].
- AYR47_30470 [flgM] inhibits fliA.
- AYR47_17375 [two-component system, sensor histidine kinase] activates AYR47_28860 [hptB] by phosphorylation.
- AYR47_03075 [ladS] activates AYR47_25410 [barA].
- AYR47_25410 [barA] activates AYR47_17390 [uvrY]/AYR47_18070 [uvrY] by phosphorylation.
- AYR47_27380 [csrA]/AYR47_28340 [csrA]/AYR47_30530 [csrA] represses expression of AYR47_06210 [ppkA] group (AYR47_06210 [ppkA], AYR47_06215 [stp1], AYR47_24175 [stp1], AYR47_06220 [impM], AYR47_25695 [impM], AYR47_06225 [impL], AYR47_18195 [impL], AYR47_24720 [impL], AYR47_25700 [impL], AYR47_06235 [impJ], AYR47_18135 [impJ], AYR47_24190 [impJ], AYR47_25710 [impJ], AYR47_06245 [fha1], AYR47_06250 [impA], AYR47_25765 [impA], AYR47_06255 [impB], AYR47_18165 [impB], AYR47_24240 [impB], AYR47_25760 [impB], AYR47_18160 [impC], AYR47_24235 [impC], AYR47_25755 [impC], AYR47_06265 [hcp], AYR47_18125 [hcp], AYR47_19090 [hcp], AYR47_24250 [hcp], AYR47_25750 [hcp], AYR47_06280 [impH], AYR47_18145 [impH], AYR47_24220 [impH], AYR47_25735 [impH], AYR47_06285 [vasG], AYR47_24215 [vasG], AYR47_25730 [vasG]) and AYR47_17090 [pslA] group (AYR47_17090 [pslA], AYR47_12175 [algA], AYR47_17085 [algA], AYR47_17080 [pslC], AYR47_17075 [pslD], AYR47_17070 [pslE], AYR47_17065 [pslF], AYR47_17060 [pslG], AYR47_17055 [pslH], AYR47_17050 [pslI], AYR47_17045 [pslJ], AYR47_17035 [pslL]).
- The complex of AYR47_13300 [wspA] + AYR47_13305 [wspB]/AYR47_13315 [wspD] + AYR47_13320 [wspE] activates AYR47_13330 [wspR] and AYR47_13325 [wspF] by phosphorylation.
- AYR47_13325 [wspF] inhibits AYR47_13300 [wspA].
- AYR47_10235 [retS] inhibits AYR47_25410 [barA].
- 3',5'-Cyclic diGMP inhibits AYR47_28915 [flrA].
- AYR47_28915 [flrA] represses expression of AYR47_17090 [pslA] group.

Genes
- AYR47_04915: chemotaxis protein [K02660]
- AYR47_04920: chemotaxis protein CheW [K02659]
- AYR47_04910: hybrid sensor histidine kinase/response regulator [K06596]
- AYR47_04925: two-component system response regulator [K02658]
- AYR47_04930: pilus assembly protein PilG [K02657]
- AYR47_09680: serine/threonine protein phosphatase [K03651; EC 3.1.4.53]
- AYR47_24930: metallophosphatase [K03651; EC 3.1.4.53]
- AYR47_03960: transcriptional regulator Crp [K10914]
- AYR47_08110: Crp/Fnr family transcriptional regulator [K10914]
- AYR47_14910: cyclic nucleotide-binding protein [K10914]
- AYR47_28915: AAA family ATPase [K10941]
- AYR47_04605: MFS transporter [K18100; EC 2.4.1.-]
- AYR47_03985: anthranilate synthase [K01657; EC 4.1.3.27]
- AYR47_03980: anthranilate synthase [K01658; EC 4.1.3.27]
- AYR47_25410: hybrid sensor histidine kinase/response regulator [K07678; EC 2.7.13.3]
- AYR47_03075: hybrid sensor histidine kinase/response regulator [K20971]
- AYR47_10235: hybrid sensor histidine kinase/response regulator [K20972]
- AYR47_17390: LuxR family transcriptional regulator [K07689]
- AYR47_18070: two-component system response regulator [K07689]
- AYR47_27380: carbon storage regulator [K03563]
- AYR47_28340: carbon storage regulator [K03563]
- AYR47_30530: carbon storage regulator [K03563]
- AYR47_15850: hybrid sensor histidine kinase/response regulator [K20973; EC 2.7.13.3]
- AYR47_17375: hybrid sensor histidine kinase/response regulator [K20975; EC 2.7.13.3]
- AYR47_28860: histidine kinase [K20976]
- AYR47_28865: fused response regulator/phosphatase [K20977]
- AYR47_28870: anti-anti-sigma factor [K20978]
- AYR47_30470: flagellar biosynthesis anti-sigma factor FlgM [K02398]
- fliA (AYR47_28780): RNA polymerase sigma factor FliA [K02405]
- AYR47_06210: serine/threonine protein kinase [K11912; EC 2.7.11.1]
- AYR47_06215: serine/threonine protein phosphatase [K11915; EC 3.1.3.16]
- AYR47_24175: protein phosphatase [K11915; EC 3.1.3.16]
- AYR47_06220: type VI secretion system protein ImpM [K11890]
- AYR47_25695: type VI secretion system protein ImpM [K11890]
- AYR47_06225: type VI secretion protein IcmF [K11891]
- AYR47_18195: type VI secretion protein VasK [K11891]
- AYR47_24720: type VI secretion protein VasK [K11891]
- AYR47_25700: type VI secretion protein [K11891]
- AYR47_06235: type VI secretion protein [K11893]
- AYR47_18135: type VI secretion protein [K11893]
- AYR47_24190: type VI secretion protein [K11893]
- AYR47_25710: type VI secretion protein [K11893]
- AYR47_06245: type VI secretion protein [K11913]
- AYR47_06250: type VI secretion protein ImpA [K11902]
- AYR47_25765: type VI secretion protein ImpA [K11902]
- AYR47_06255: hypothetical protein [K11901]
- AYR47_18165: type VI secretion protein [K11901]
- AYR47_24240: type VI secretion protein [K11901]
- AYR47_25760: hypothetical protein [K11901]
- AYR47_18160: type VI secretion protein [K11900]
- AYR47_24235: type VI secretion protein [K11900]
- AYR47_25755: EvpB family type VI secretion protein [K11900]
- AYR47_06265: Hcp1 family type VI secretion system effector [K11903]
- AYR47_18125: hypothetical protein [K11903]
- AYR47_19090: Hcp1 family type VI secretion system effector [K11903]
- AYR47_24250: hypothetical protein [K11903]
- AYR47_25750: hypothetical protein [K11903]
- AYR47_06280: type VI secretion protein [K11895]
- AYR47_18145: type VI secretion protein [K11895]
- AYR47_24220: type VI secretion protein [K11895]
- AYR47_25735: type VI secretion protein [K11895]
- AYR47_06285: ClpV1 family T6SS ATPase [K11907]
- AYR47_24215: ClpV1 family T6SS ATPase [K11907]
- AYR47_25730: ClpV1 family T6SS ATPase [K11907]
- AYR47_13300: chemotaxis protein [K13487]
- AYR47_13320: hybrid sensor histidine kinase/response regulator [K13490]
- AYR47_13305: chemotaxis protein CheW [K13488]
- AYR47_13315: chemotaxis protein CheW [K13489]
- AYR47_13325: chemotaxis response regulator protein-glutamate methylesterase [K13491; EC 3.1.1.61]
- AYR47_13330: diguanylate cyclase response regulator [K11444; EC 2.7.7.65]
- AYR47_01930: diguanylate cyclase [K21021; EC 2.7.7.65]
- AYR47_25310: diguanylate cyclase [K21021; EC 2.7.7.65]
- AYR47_21110: histidine kinase [K21023; EC 2.7.7.65]
- AYR47_31150: diguanylate cyclase [K21024; EC 3.1.4.52]
- AYR47_17090: undecaprenyl-phosphate glucose phosphotransferase [K20997]
- AYR47_12175: mannose-1-phosphate guanylyltransferase/mannose-6-phosphate isomerase [K16011; EC 2.7.7.13, 5.3.1.8]
- AYR47_17085: mannose-1-phosphate guanylyltransferase/mannose-6-phosphate isomerase [K16011; EC 2.7.7.13, 5.3.1.8]
- AYR47_17080: glycosyl transferase [K25205]
- AYR47_17075: sugar ABC transporter substrate-binding protein [K20987]
- AYR47_17070: lipopolysaccharide biosynthesis protein [K20998]
- AYR47_17065: glycosyl transferase family 1 [K20999]
- AYR47_17060: beta-xylosidase [K21000]
- AYR47_17055: glycosyl transferase [K21001]
- AYR47_17050: glycosyl transferase family 1 [K21002]
- AYR47_17045: hypothetical protein [K21003]
- AYR47_17035: acetyltransferase [K21005]
- AYR47_12220: hemolysin
- AYR47_25715: phosphopeptide-binding protein

This pathway is Biofilm formation - Pseudomonas aeruginosa - Pseudomonas azotoformans.
KEGG pathway pazo02025
Class: Cellular Processes > Cellular community - prokaryotes
